Organism: Clupea harengus. Proteins placed by automatic annotation (unreviewed entries).

Sub-pathway: 5-aminolevulinate from glycine
Step 1 of 1: 5-aminolevulinate synthase (EC 2.3.1.37). Genes: alas1 (A0A6P3VM84), alas2 (A0A6P8F041)
  succinyl-CoA + glycine + H(+) = 5-aminolevulinate + CO2 + CoA [RHEA:12921]

Sub-pathway: coproporphyrinogen-III from 5-aminolevulinate
Step 1 of 4: porphobilinogen synthase (EC 4.2.1.24). Genes: alad (A0A6P3WFZ3)
  2 5-aminolevulinate = porphobilinogen + 2 H2O + H(+) [RHEA:24064]
Step 2 of 4: hydroxymethylbilane synthase (EC 2.5.1.61). Genes: hmbsa (A0A6P3W643)
  4 porphobilinogen + H2O = hydroxymethylbilane + 4 NH4(+) [RHEA:13185]
Step 3 of 4: uroporphyrinogen-III synthase (EC 4.2.1.75). Genes: uros (A0A6P3W0M4)
  hydroxymethylbilane = uroporphyrinogen III + H2O [RHEA:18965]
Step 4 of 4: uroporphyrinogen decarboxylase (EC 4.1.1.37). Genes: urod (A0A6P3VX10)
  uroporphyrinogen III + 4 H(+) = coproporphyrinogen III + 4 CO2 [RHEA:19865]
  uroporphyrinogen I + 4 H(+) = coproporphyrinogen I + 4 CO2 [RHEA:31239]

Sub-pathway: protoporphyrinogen-IX from coproporphyrinogen-III (O2 route)
Step 1 of 1: coproporphyrinogen oxidase (EC 1.3.3.3). Genes: cpox (A0A6P3VNW5)
  coproporphyrinogen III + O2 + 2 H(+) = protoporphyrinogen IX + 2 CO2 + 2 H2O [RHEA:18257]

Sub-pathway: protoporphyrin-IX from protoporphyrinogen-IX
Step 1 of 1: protoporphyrinogen oxidase (EC 1.3.3.4). Genes: ppox (A0A6P3VIW9)
  protoporphyrinogen IX + 3 O2 = protoporphyrin IX + 3 H2O2 [RHEA:25576]

Pathway: protoporphyrin-IX biosynthesis (porphyrin-containing compound metabolism) in Clupea harengus.
